A KEGG organism pathway
Organism: Phreatobacter stygius (Prokaryotes > Bacteria > Alphaproteobacteria > Phreatobacter)
The steps and any description are KEGG's general ones. This genome's genes are matched to them by orthology.

Reaction sequence 1
(1) 5-Phospho-alpha-D-ribose 1-diphosphate <=> 1-(5-Phospho-D-ribosyl)-ATP. 1-(5-Phospho-D-ribosyl)-ATP + Diphosphate <=> ATP + 5-Phospho-alpha-D-ribose 1-diphosphate (R01071, EC 2.4.2.17). Catalysed by ATP phosphoribosyltransferase: E8M01_16580.
(2) 1-(5-Phospho-D-ribosyl)-ATP => Phosphoribosyl-AMP. 1-(5-Phospho-D-ribosyl)-ATP + H2O <=> Phosphoribosyl-AMP + Diphosphate (R04035, EC 3.6.1.31). Catalysed by phosphoribosyl-ATP pyrophosphohydrolase: hisE (E8M01_11305), E8M01_14015.
(3) Phosphoribosyl-AMP => 5-(5-Phospho-D-ribosylaminoformimino)-1-(5-phosphoribosyl)-imidazole-4-carboxamide. Phosphoribosyl-AMP + H2O <=> 5-(5-Phospho-D-ribosylaminoformimino)-1-(5-phosphoribosyl)-imidazole-4-carboxamide (R04037, EC 3.5.4.19). Catalysed by phosphoribosyl-AMP cyclohydrolase: hisI (E8M01_00210).
(4) 5-(5-Phospho-D-ribosylaminoformimino)-1-(5-phosphoribosyl)-imidazole-4-carboxamide <=> N-(5'-Phospho-D-1'-ribulosylformimino)-5-amino-1-(5''-phospho-D-ribosyl)-4-imidazolecarboxamide (R04640, EC 5.3.1.16). Catalysed by phosphoribosylformimino-5-aminoimidazole carboxamide ribotide isomerase: hisA (E8M01_12455).
(5) N-(5'-Phospho-D-1'-ribulosylformimino)-5-amino-1-(5''-phospho-D-ribosyl)-4-imidazolecarboxamide => D-erythro-1-(Imidazol-4-yl)glycerol 3-phosphate. N-(5'-Phospho-D-1'-ribulosylformimino)-5-amino-1-(5''-phospho-D-ribosyl)-4-imidazolecarboxamide + L-Glutamine <=> D-erythro-1-(Imidazol-4-yl)glycerol 3-phosphate + 1-(5'-Phosphoribosyl)-5-amino-4-imidazolecarboxamide + L-Glutamate (R04558, EC 4.3.2.10). Catalysed by imidazole glycerol-phosphate synthase subunit HisF: hisF (E8M01_12460); imidazole glycerol-phosphate synthase subunit HisH: hisH (E8M01_12450).
(6) D-erythro-1-(Imidazol-4-yl)glycerol 3-phosphate => 3-(Imidazol-4-yl)-2-oxopropyl phosphate. D-erythro-1-(Imidazol-4-yl)glycerol 3-phosphate <=> 3-(Imidazol-4-yl)-2-oxopropyl phosphate + H2O (R03457, EC 4.2.1.19). Catalysed by imidazoleglycerol-phosphate dehydratase: hisB (E8M01_12440).
(7) 3-(Imidazol-4-yl)-2-oxopropyl phosphate <=> L-Histidinol phosphate. L-Histidinol phosphate + 2-Oxoglutarate <=> 3-(Imidazol-4-yl)-2-oxopropyl phosphate + L-Glutamate (R03243, EC 2.6.1.9). Catalysed by histidinol-phosphate aminotransferase: E8M01_09515, E8M01_20350.
(8) L-Histidinol phosphate => L-Histidinol. L-Histidinol phosphate + H2O <=> L-Histidinol + Orthophosphate (R03013, EC 3.1.3.15). Catalysed by histidinol-phosphatase: hisN (E8M01_06090).
(9) L-Histidinol => L-Histidinal. L-Histidinol + NAD+ <=> L-Histidinal + NADH + H+ (R03012, EC 1.1.1.23). Catalysed by histidinol dehydrogenase: hisD (E8M01_15325).
(10) L-Histidinal => L-Histidine. L-Histidinal + H2O + NAD+ <=> L-Histidine + NADH + H+ (R01163, EC 1.1.1.23). Catalysed by histidinol dehydrogenase: hisD.

Reaction sequence 2
(1) L-Histidine => Urocanate. L-Histidine <=> Urocanate + Ammonia (R01168, EC 4.3.1.3). Catalysed by histidine ammonia-lyase: E8M01_05750, hutH (E8M01_11995).
(2) Urocanate => 4-Imidazolone-5-propanoate. 4-Imidazolone-5-propanoate <=> Urocanate + H2O (R02914, EC 4.2.1.49). Catalysed by urocanate hydratase: E8M01_12005, E8M01_20000, E8M01_27630.
(3) 4-Imidazolone-5-propanoate => N-Formimino-L-glutamate. 4-Imidazolone-5-propanoate + H2O <=> N-Formimino-L-glutamate (R02288, EC 3.5.2.7). Catalysed by imidazolonepropionase: E8M01_11990, E8M01_27625.
(4) N-Formimino-L-glutamate => N-Formyl-L-glutamate. N-Formimino-L-glutamate + H2O <=> N-Formyl-L-glutamate + Ammonia (R02286, EC 3.5.3.13). Catalysed by formimidoylglutamate deiminase: E8M01_11985, E8M01_27620.
(5) N-Formyl-L-glutamate => L-Glutamate. N-Formyl-L-glutamate + H2O <=> Formate + L-Glutamate (R00525, EC 3.5.1.68). Catalysed by N-formylglutamate deformylase: hutG (E8M01_12000).

Further reactions
L-Glutamate + L-Cysteine => gamma-L-Glutamyl-L-cysteine. ATP + L-Glutamate + L-Cysteine <=> ADP + Orthophosphate + gamma-L-Glutamyl-L-cysteine (R00894, EC 6.3.2.2). Catalysed by glutamate---cysteine ligase: E8M01_16135.
Imidazole-4-acetaldehyde => Imidazole-4-acetate. Imidazole-4-acetaldehyde + NAD+ + H2O <=> Imidazole-4-acetate + NADH + H+ (R04065, EC 1.2.1.3). Catalysed by aldehyde dehydrogenase (NAD+): E8M01_03920, E8M01_20145, E8M01_24230, E8M01_32790.
N-Methylhistamine => Methylimidazole acetaldehyde. N-Methylhistamine + H2O + Oxygen <=> Methylimidazole acetaldehyde + Ammonia + Hydrogen peroxide (R04674, EC 1.4.3.4). Catalysed by monoamine oxidase: E8M01_20065, E8M01_23430.

This pathway is Histidine metabolism - Phreatobacter stygius.
KEGG pathway pstg00340
Class: Metabolism > Amino acid metabolism

Modules complete in this genome
Histidine biosynthesis, PRPP => histidine (M00026)
Histidine degradation, histidine => N-formiminoglutamate => glutamate (M00045)
